Organism: Halalkalibacter hemicellulosilyticusJCM 9152. Proteins placed by automatic annotation (unreviewed entries).

Sub-pathway: phenylpyruvate from prephenate
Step 1 of 1: prephenate dehydratase (EC 4.2.1.51). Genes: pheA (JCM9152_1803, W4QEN8)
  prephenate + H(+) = 3-phenylpyruvate + CO2 + H2O [RHEA:21648]

Pathway: L-phenylalanine biosynthesis (amino-acid biosynthesis) in Halalkalibacter hemicellulosilyticusJCM 9152.
